# RNA processing > pre-mRNA splicing > U2-type-intron-specific major spliceosome > U4/U6 U5 small nuclear ribonucleoprotein particle (snRNP) > protein factor (SNU23)

Organism: Zostera marina
Source: MapMan bin assignment (PLAZA 5.0)

Genes assigned to this bin (1):
- Zosma06g21670

Identifier: 16.2.1.5.2
Parent bin: RNA processing > pre-mRNA splicing > U2-type-intron-specific major spliceosome > U4/U6 U5 small nuclear ribonucleoprotein particle (snRNP)
